TRNA-queuosine biosynthesis in Mycolicibacterium confluentis

Class: tRNA modification. Proteins placed by automatic annotation (unreviewed entries).

Member: tRNA-guanosine(34) preQ1 transglycosylase (EC 2.4.2.29). Genes: tgt (MCNF_53750, A0A7I7Y573)
  7-aminomethyl-7-carbaguanine + guanosine(34) in tRNA = 7-aminomethyl-7-carbaguanosine(34) in tRNA + guanine [RHEA:24104]
